PanModel (Yeast-Species-GEMs, pan): Phenylalanine metabolism
Organism: Saccharomyces cerevisiae S288C
19 reactions and 21 genes.

1. aldehyde dehydrogenase (3-aminopropanal, NAD) (r_0172), EC 1.2.1.3
   3-aminopropanal + H2O + NAD => beta-alanine + 2 H+ + NADH  (cytoplasm)
   Genes: HFD1 [YMR110C] or ALD2 [YMR170C] or Schizosaccharomyces_pombe@Seq_1059

2. acetaldehyde dehydrogenase (r_2116), EC 1.2.1.3
   acetaldehyde + H2O + NAD => acetate + H+ + NADH  (cytoplasm)
   Genes: HFD1 [YMR110C] or ALD2 [YMR170C] or ALD5 [YER073W]

3. 2-aminoadipate transaminase (r_0018), EC 2.6.1.39, 2.6.1.57, 2.6.1.7
   2-oxoadipic acid + L-glutamate <=> 2-oxoglutarate + L-2-aminoadipate  (cytoplasm)
   Genes: YER152C or ARO8 [YGL202W] or BNA3 [YJL060W]

4. aspartate transaminase (r_0216), EC 2.6.1.1
   2-oxoglutarate + L-aspartate <=> L-glutamate + oxaloacetate  (cytoplasm)
   Genes: AAT2 [YLR027C] or yHMPu5000034594_Starmera_quercuum@Seq_2191 or Xylona_heveae@Seq_4067 or AAT1 [YKL106W] or yHMPu5000035261_Candida_ponderosae@Seq_4094

5. histidinol-phosphate transaminase (r_0538), EC 2.6.1.9
   3-(imidazol-4-yl)-2-oxopropyl dihydrogen phosphate + L-glutamate => 2-oxoglutarate + L-histidinol phosphate  (cytoplasm)
   Genes: HIS5 [YIL116W]

6. L-erythro-4-hydroxyglutamate:2-oxoglutarate aminotransferase (r_0681), EC 2.6.1.1
   2-oxoglutarate + erythro-4-hydroxy-L-glutamic acid => 4-hydroxy-2-oxoglutarate + L-glutamate  (cytoplasm)
   Genes: AAT2 [YLR027C]

7. phenylalanine transaminase (r_0851), EC 2.6.1.39, 2.6.1.57
   2-oxoglutarate + L-phenylalanine <=> keto-phenylpyruvate + L-glutamate  (cytoplasm)
   Genes: ARO8 [YGL202W]

8. phenylpyruvate decarboxylase (r_0854), EC 4.1.1.43
   H+ + keto-phenylpyruvate => CO2 + phenylacetaldehyde  (cytoplasm)
   Genes: ARO10 [YDR380W]

9. aldehyde dehydrogenase (phenylacetaldehyde, NAD) (r_0185), EC 1.2.1.3
   H2O + NAD + phenylacetaldehyde => 2 H+ + NADH + phenylacetic acid  (cytoplasm)
   Genes: ALD2 [YMR170C] or yHMPu5000035268_Wickerhamomyces_hampshirensis@Seq_4803 or Stagonospora_nodorum@Seq_5750 or yHMPu5000034952_Citeromyces_siamensis@Seq_7735

10. phenylalanine transaminase (r_2117), EC 2.6.1.57, 2.6.1.7
   L-phenylalanine + pyruvate <=> keto-phenylpyruvate + L-alanine  (cytoplasm)
   Genes: ARO9 [YHR137W]

11. tryptophan transaminase (r_2118), EC 2.6.1.57, 2.6.1.7
   keto-phenylpyruvate + L-tryptophan => indole-3-pyruvate + L-phenylalanine  (cytoplasm)
   Genes: ARO9 [YHR137W]

12. tyrosine transaminase (r_2119), EC 2.6.1.57, 2.6.1.7
   3-(4-hydroxyphenyl)pyruvate + L-alanine <=> L-tyrosine + pyruvate  (cytoplasm)
   Genes: ARO9 [YHR137W]

13. tyrosine transaminase (r_1063), EC 2.6.1.39, 2.6.1.57
   3-(4-hydroxyphenyl)pyruvate + L-glutamate <=> 2-oxoglutarate + L-tyrosine  (cytoplasm)
   Genes: ARO8 [YGL202W]

14. tryptophan transaminase (r_1056), EC 2.6.1.39, 2.6.1.57
   2-oxoglutarate + L-tryptophan => indole-3-pyruvate + L-glutamate  (cytoplasm)
   Genes: ARO8 [YGL202W] or Ascoidea_asiatica@Seq_7284 or Aspergillus_nidulans@Seq_6797 or yHMPu5000034614_Saturnispora_silvae@Seq_1303

15. aspartate transaminase (r_0217), EC 2.6.1.1
   L-glutamate + oxaloacetate => 2-oxoglutarate + L-aspartate  (mitochondrion)
   Genes: AAT1 [YKL106W]

16. L-erythro-4-hydroxyglutamate:2-oxoglutarate aminotransferase (r_0682), EC 2.6.1.1
   2-oxoglutarate + erythro-4-hydroxy-L-glutamic acid => 4-hydroxy-2-oxoglutarate + L-glutamate  (mitochondrion)
   Genes: AAT1 [YKL106W]

17. aspartate transaminase (r_0218), EC 2.6.1.1
   2-oxoglutarate + L-aspartate <=> L-glutamate + oxaloacetate  (peroxisome)
   Genes: AAT2 [YLR027C]

18. tyrosine transaminase (r_1065), EC 2.6.1.1
   3-(4-hydroxyphenyl)pyruvate + L-glutamate => 2-oxoglutarate + L-tyrosine  (peroxisome)
   Genes: AAT2 [YLR027C]

19. L-erythro-4-hydroxyglutamate:2-oxoglutarate aminotransferase (r_0683), EC 2.6.1.1
   2-oxoglutarate + erythro-4-hydroxy-L-glutamic acid => 4-hydroxy-2-oxoglutarate + L-glutamate  (peroxisome)
   Genes: AAT2 [YLR027C]